A KEGG organism pathway
Organism: Streptomyces pristinaespiralis (Prokaryotes > Bacteria > Actinomycetota > Streptomyces)
The steps and any description are KEGG's general ones. This genome's genes are matched to them by orthology.

[Reaction sequence 1 (genes listed for only part of it)]
1) L-Aspartate 4-semialdehyde => 2-Amino-4,5-dihydroxy-6-oxo-7-(phosphooxy)heptanoate. 2-Amino-4,5-dihydroxy-6-oxo-7-(phosphooxy)heptanoate <=> Glycerone phosphate + L-Aspartate 4-semialdehyde (R10673, EC 4.1.2.56). Catalysed by 2-amino-4,5-dihydroxy-6-oxo-7-(phosphooxy)heptanoate synthase: SPRI_1929.
2) 2-Amino-4,5-dihydroxy-6-oxo-7-(phosphooxy)heptanoate => 3-Amino-4-hydroxybenzoate. 2-Amino-4,5-dihydroxy-6-oxo-7-(phosphooxy)heptanoate <=> 3-Amino-4-hydroxybenzoate + Orthophosphate + 2 H2O (R10469, EC 4.1.99.20). Catalysed by 3-amino-4-hydroxybenzoic acid synthase: SPRI_1930.
3) 3-Amino-4-hydroxybenzoate => Grixazone B. Reaction R10720. No gene is listed for this step.

[Further reactions]
- Dimethylallyl diphosphate + Isopentenyl diphosphate <=> Diphosphate + Geranyl diphosphate (R01658, EC 2.5.1.1). Catalysed by geranylgeranyl diphosphate synthase, type I: SPRI_0541, SPRI_0983, SPRI_2627.
- Geranyl diphosphate + Isopentenyl diphosphate <=> Diphosphate + trans,trans-Farnesyl diphosphate (R02003, EC 2.5.1.10). Catalysed by geranylgeranyl diphosphate synthase, type I: SPRI_0541, SPRI_0983, SPRI_2627.
- trans,trans-Farnesyl diphosphate + Isopentenyl diphosphate <=> Diphosphate + Geranylgeranyl diphosphate (R02061, EC 2.5.1.29). Catalysed by geranylgeranyl diphosphate synthase, type I: SPRI_0541, SPRI_0983, SPRI_2627.

This pathway is Biosynthesis of various other secondary metabolites - Streptomyces pristinaespiralis.
KEGG pathway spri00997
Class: Metabolism > Biosynthesis of other secondary metabolites
